# AHYPO_012536 targets

Organism: Amaranthus hypochondriacus
Source: PlantRegMap
Method: promoter scan with the factor's binding motif, no further support

Genes with the motif in their promoter (666):
AHYPO_000009, AHYPO_000055, AHYPO_000057, AHYPO_000062, AHYPO_000103, AHYPO_000153, AHYPO_000192, AHYPO_000195, AHYPO_000243, AHYPO_000374, AHYPO_000405, AHYPO_000431, AHYPO_000487, AHYPO_000543, AHYPO_000563, AHYPO_000581, AHYPO_000654, AHYPO_000660, AHYPO_000690, AHYPO_000716, AHYPO_000769, AHYPO_000774, AHYPO_000779, AHYPO_000805, AHYPO_000808,
AHYPO_000834, AHYPO_000843, AHYPO_000860, AHYPO_000875, AHYPO_000910, AHYPO_000964, AHYPO_001047, AHYPO_001050, AHYPO_001159, AHYPO_001167, AHYPO_001273, AHYPO_001302, AHYPO_001304, AHYPO_001320, AHYPO_001343, AHYPO_001357, AHYPO_001378, AHYPO_001487, AHYPO_001588, AHYPO_001650, AHYPO_001756, AHYPO_001766, AHYPO_001783, AHYPO_001804, AHYPO_001911,
AHYPO_001917, AHYPO_001925, AHYPO_001987, AHYPO_001997, AHYPO_002079, AHYPO_002114, AHYPO_002174, AHYPO_002217, AHYPO_002231, AHYPO_002258, AHYPO_002273, AHYPO_002282, AHYPO_002296, AHYPO_002299, AHYPO_002311, AHYPO_002383, AHYPO_002405, AHYPO_002410, AHYPO_002494, AHYPO_002579, AHYPO_002638, AHYPO_002751, AHYPO_002761, AHYPO_002763, AHYPO_002823,
AHYPO_002831, AHYPO_002841, AHYPO_002852, AHYPO_002878, AHYPO_003008, AHYPO_003096, AHYPO_003104, AHYPO_003132, AHYPO_003139, AHYPO_003209, AHYPO_003238, AHYPO_003250, AHYPO_003280, AHYPO_003283, AHYPO_003285, AHYPO_003326, AHYPO_003328, AHYPO_003337, AHYPO_003407, AHYPO_003409, AHYPO_003415, AHYPO_003416, AHYPO_003433, AHYPO_003491, AHYPO_003614,
AHYPO_003651, AHYPO_003655, AHYPO_003656, AHYPO_003702, AHYPO_003728, AHYPO_003734, AHYPO_003735, AHYPO_003753, AHYPO_003770, AHYPO_003799, AHYPO_003871, AHYPO_003894, AHYPO_003930, AHYPO_003956, AHYPO_003958, AHYPO_003959, AHYPO_003976, AHYPO_004000, AHYPO_004115, AHYPO_004120, AHYPO_004131, AHYPO_004159, AHYPO_004224, AHYPO_004254, AHYPO_004438,
AHYPO_004467, AHYPO_004547, AHYPO_004561, AHYPO_004637, AHYPO_004729, AHYPO_004739, AHYPO_004795, AHYPO_004818, AHYPO_004824, AHYPO_004826, AHYPO_004844, AHYPO_004860, AHYPO_004866, AHYPO_004875, AHYPO_004960, AHYPO_004995, AHYPO_005014, AHYPO_005018, AHYPO_005029, AHYPO_005058, AHYPO_005069, AHYPO_005087, AHYPO_005098, AHYPO_005110, AHYPO_005111,
AHYPO_005119, AHYPO_005166, AHYPO_005172, AHYPO_005175, AHYPO_005218, AHYPO_005227, AHYPO_005273, AHYPO_005303, AHYPO_005335, AHYPO_005357, AHYPO_005365, AHYPO_005368, AHYPO_005369, AHYPO_005399, AHYPO_005412, AHYPO_005437, AHYPO_005442, AHYPO_005475, AHYPO_005518, AHYPO_005578, AHYPO_005623, AHYPO_005657, AHYPO_005827, AHYPO_005919, AHYPO_005931,
AHYPO_005944, AHYPO_005975, AHYPO_005978, AHYPO_006038, AHYPO_006062, AHYPO_006083, AHYPO_006092, AHYPO_006125, AHYPO_006153, AHYPO_006157, AHYPO_006170, AHYPO_006174, AHYPO_006221, AHYPO_006229, AHYPO_006279, AHYPO_006298, AHYPO_006306, AHYPO_006309, AHYPO_006338, AHYPO_006358, AHYPO_006389, AHYPO_006390, AHYPO_006397, AHYPO_006399, AHYPO_006411,
AHYPO_006419, AHYPO_006428, AHYPO_006430, AHYPO_006449, AHYPO_006481, AHYPO_006528, AHYPO_006586, AHYPO_006698, AHYPO_006708, AHYPO_006751, AHYPO_006808, AHYPO_006814, AHYPO_006824, AHYPO_006834, AHYPO_006844, AHYPO_006866, AHYPO_006897, AHYPO_006899, AHYPO_006923, AHYPO_006937, AHYPO_007126, AHYPO_007162, AHYPO_007208, AHYPO_007225, AHYPO_007265,
AHYPO_007266, AHYPO_007368, AHYPO_007441, AHYPO_007462, AHYPO_007465, AHYPO_007468, AHYPO_007480, AHYPO_007492, AHYPO_007508, AHYPO_007573, AHYPO_007632, AHYPO_007653, AHYPO_007658, AHYPO_007671, AHYPO_007685, AHYPO_007692, AHYPO_007717, AHYPO_007731, AHYPO_007755, AHYPO_007822, AHYPO_007835, AHYPO_008016, AHYPO_008035, AHYPO_008123, AHYPO_008168,
AHYPO_008197, AHYPO_008293, AHYPO_008321, AHYPO_008354, AHYPO_008407, AHYPO_008417, AHYPO_008476, AHYPO_008498, AHYPO_008537, AHYPO_008554, AHYPO_008558, AHYPO_008560, AHYPO_008568, AHYPO_008569, AHYPO_008581, AHYPO_008639, AHYPO_008674, AHYPO_008675, AHYPO_008678, AHYPO_008696, AHYPO_008708, AHYPO_008768, AHYPO_008774, AHYPO_008814, AHYPO_008829,
AHYPO_008835, AHYPO_008939, AHYPO_008945, AHYPO_008949, AHYPO_008976, AHYPO_009000, AHYPO_009013, AHYPO_009036, AHYPO_009065, AHYPO_009080, AHYPO_009125, AHYPO_009133, AHYPO_009140, AHYPO_009169, AHYPO_009172, AHYPO_009177, AHYPO_009208, AHYPO_009262, AHYPO_009325, AHYPO_009381, AHYPO_009448, AHYPO_009565, AHYPO_009597, AHYPO_009626, AHYPO_009648,
AHYPO_009726, AHYPO_009793, AHYPO_009811, AHYPO_009847, AHYPO_009869, AHYPO_009958, AHYPO_010028, AHYPO_010123, AHYPO_010128, AHYPO_010141, AHYPO_010153, AHYPO_010172, AHYPO_010180, AHYPO_010228, AHYPO_010265, AHYPO_010315, AHYPO_010369, AHYPO_010496, AHYPO_010516, AHYPO_010558, AHYPO_010691, AHYPO_010727, AHYPO_010747, AHYPO_010763, AHYPO_010816,
AHYPO_010820, AHYPO_010826, AHYPO_010850, AHYPO_010882, AHYPO_010891, AHYPO_010908, AHYPO_010919, AHYPO_010954, AHYPO_010977, AHYPO_010995, AHYPO_011005, AHYPO_011007, AHYPO_011011, AHYPO_011046, AHYPO_011051, AHYPO_011053, AHYPO_011085, AHYPO_011153, AHYPO_011171, AHYPO_011173, AHYPO_011182, AHYPO_011269, AHYPO_011309, AHYPO_011324, AHYPO_011401,
AHYPO_011404, AHYPO_011546, AHYPO_011585, AHYPO_011603, AHYPO_011623, AHYPO_011685, AHYPO_011700, AHYPO_011727, AHYPO_011763, AHYPO_011765, AHYPO_011780, AHYPO_011798, AHYPO_011808, AHYPO_011829, AHYPO_011861, AHYPO_011865, AHYPO_011914, AHYPO_011949, AHYPO_011955, AHYPO_011968, AHYPO_012038, AHYPO_012054, AHYPO_012079, AHYPO_012144, AHYPO_012191,
AHYPO_012210, AHYPO_012262, AHYPO_012344, AHYPO_012400, AHYPO_012403, AHYPO_012453, AHYPO_012535, AHYPO_012539, AHYPO_012554, AHYPO_012585, AHYPO_012704, AHYPO_012736, AHYPO_012776, AHYPO_012860, AHYPO_012876, AHYPO_012884, AHYPO_012980, AHYPO_013005, AHYPO_013009, AHYPO_013101, AHYPO_013134, AHYPO_013142, AHYPO_013187, AHYPO_013236, AHYPO_013246,
AHYPO_013252, AHYPO_013261, AHYPO_013269, AHYPO_013279, AHYPO_013299, AHYPO_013307, AHYPO_013440, AHYPO_013452, AHYPO_013469, AHYPO_013490, AHYPO_013499, AHYPO_013529, AHYPO_013578, AHYPO_013647, AHYPO_013679, AHYPO_013739, AHYPO_013751, AHYPO_013757, AHYPO_013787, AHYPO_013806, AHYPO_013908, AHYPO_013939, AHYPO_013942, AHYPO_014023, AHYPO_014033,
AHYPO_014044, AHYPO_014045, AHYPO_014083, AHYPO_014094, AHYPO_014198, AHYPO_014209, AHYPO_014238, AHYPO_014259, AHYPO_014439, AHYPO_014490, AHYPO_014649, AHYPO_014664, AHYPO_014670, AHYPO_014681, AHYPO_014736, AHYPO_014748, AHYPO_014754, AHYPO_014784, AHYPO_014829, AHYPO_014906, AHYPO_014936, AHYPO_015113, AHYPO_015117, AHYPO_015144, AHYPO_015154,
AHYPO_015202, AHYPO_015284, AHYPO_015378, AHYPO_015404, AHYPO_015406, AHYPO_015475, AHYPO_015510, AHYPO_015581, AHYPO_015614, AHYPO_015658, AHYPO_015665, AHYPO_015671, AHYPO_015681, AHYPO_015745, AHYPO_015770, AHYPO_015774, AHYPO_015798, AHYPO_015812, AHYPO_015826, AHYPO_015838, AHYPO_015846, AHYPO_015857, AHYPO_015870, AHYPO_015960, AHYPO_015964,
AHYPO_015984, AHYPO_016018, AHYPO_016084, AHYPO_016255, AHYPO_016266, AHYPO_016277, AHYPO_016279, AHYPO_016338, AHYPO_016371, AHYPO_016513, AHYPO_016517, AHYPO_016544, AHYPO_016558, AHYPO_016605, AHYPO_016664, AHYPO_016671, AHYPO_016676, AHYPO_016711, AHYPO_016746, AHYPO_016806, AHYPO_016815, AHYPO_016822, AHYPO_016830, AHYPO_016835, AHYPO_016841,
AHYPO_016867, AHYPO_016912, AHYPO_017034, AHYPO_017044, AHYPO_017071, AHYPO_017074, AHYPO_017075, AHYPO_017103, AHYPO_017161, AHYPO_017166, AHYPO_017167, AHYPO_017217, AHYPO_017265, AHYPO_017268, AHYPO_017376, AHYPO_017394, AHYPO_017411, AHYPO_017418, AHYPO_017430, AHYPO_017456, AHYPO_017457, AHYPO_017466, AHYPO_017467, AHYPO_017626, AHYPO_017669,
AHYPO_017702, AHYPO_017733, AHYPO_017735, AHYPO_017755, AHYPO_017779, AHYPO_017795, AHYPO_017882, AHYPO_017885, AHYPO_017899, AHYPO_017956, AHYPO_017983, AHYPO_017992, AHYPO_018016, AHYPO_018017, AHYPO_018041, AHYPO_018051, AHYPO_018128, AHYPO_018136, AHYPO_018145, AHYPO_018278, AHYPO_018342, AHYPO_018400, AHYPO_018495, AHYPO_018504, AHYPO_018536,
AHYPO_018631, AHYPO_018655, AHYPO_018662, AHYPO_018730, AHYPO_018753, AHYPO_018757, AHYPO_018767, AHYPO_018801, AHYPO_018810, AHYPO_018822, AHYPO_018833, AHYPO_018840, AHYPO_018841, AHYPO_018908, AHYPO_018949, AHYPO_018952, AHYPO_018954, AHYPO_018981, AHYPO_019005, AHYPO_019015, AHYPO_019063, AHYPO_019117, AHYPO_019133, AHYPO_019139, AHYPO_019173,
AHYPO_019204, AHYPO_019226, AHYPO_019232, AHYPO_019274, AHYPO_019326, AHYPO_019393, AHYPO_019404, AHYPO_019439, AHYPO_019444, AHYPO_019550, AHYPO_019595, AHYPO_019619, AHYPO_019658, AHYPO_019738, AHYPO_019748, AHYPO_019788, AHYPO_019833, AHYPO_019952, AHYPO_019973, AHYPO_019982, AHYPO_019997, AHYPO_020040, AHYPO_020072, AHYPO_020084, AHYPO_020117,
AHYPO_020133, AHYPO_020157, AHYPO_020236, AHYPO_020299, AHYPO_020342, AHYPO_020362, AHYPO_020364, AHYPO_020486, AHYPO_020628, AHYPO_020696, AHYPO_020716, AHYPO_020729, AHYPO_020844, AHYPO_020863, AHYPO_020882, AHYPO_020940, AHYPO_020955, AHYPO_021017, AHYPO_021029, AHYPO_021032, AHYPO_021044, AHYPO_021224, AHYPO_021256, AHYPO_021384, AHYPO_021427,
AHYPO_021437, AHYPO_021534, AHYPO_021584, AHYPO_021589, AHYPO_021602, AHYPO_021605, AHYPO_021627, AHYPO_021643, AHYPO_021698, AHYPO_021722, AHYPO_021836, AHYPO_021839, AHYPO_021966, AHYPO_022097, AHYPO_022115, AHYPO_022170, AHYPO_022210, AHYPO_022239, AHYPO_022268, AHYPO_022313, AHYPO_022342, AHYPO_022380, AHYPO_022387, AHYPO_022441, AHYPO_022450,
AHYPO_022469, AHYPO_022491, AHYPO_022531, AHYPO_022597, AHYPO_022650, AHYPO_022693, AHYPO_022732, AHYPO_022737, AHYPO_022751, AHYPO_022771, AHYPO_022833, AHYPO_022842, AHYPO_022869, AHYPO_022904, AHYPO_022907, AHYPO_022913
